Organism: Trichoderma arundinaceum. Proteins placed by automatic annotation (unreviewed entries).

Other members. Genes: TARUN_1860 (A0A395NWH8)

Pathway: S-adenosylmethioninamine biosynthesis (amine and polyamine biosynthesis) in Trichoderma arundinaceum.
